Lipoprotein biosynthesis (N-acyl transfer) in Allorhodopirellula heiligendammensis

Class: Protein modification. Proteins placed by automatic annotation (unreviewed entries).

Member: apolipoprotein N-acyltransferase (EC 2.3.1.269). Genes: lnt (Poly21_09830, A0A5C6C4B0)
  N-terminal S-1,2-diacyl-sn-glyceryl-L-cysteinyl-[lipoprotein] + a glycerophospholipid = N-acyl-S-1,2-diacyl-sn-glyceryl-L-cysteinyl-[lipoprotein] + a 2-acyl-sn-glycero-3-phospholipid + H(+) [RHEA:48228]
